Organism: Ephemerocybe angulata. Proteins placed by automatic annotation (unreviewed entries).

Sub-pathway: prephenate from chorismate
Step 1 of 1: chorismate mutase (EC 5.4.99.5). Genes: D9611_011037 (A0A8H5BB23), DFP72DRAFT_1008382 (A0A8H6I0I5)
  chorismate = prephenate [RHEA:13897]

Pathway: prephenate biosynthesis (metabolic intermediate biosynthesis) in Ephemerocybe angulata.
